Organism: Streptomyces avermitilis MA-4680 = NBRC 14893. Proteins placed by automatic annotation (unreviewed entries).

Member: molybdopterin molybdotransferase (EC 2.10.1.1). Genes: moaA2 (SAVERM_4366, Q82F94), moaA1 (SAVERM_3672, Q82H74)
  adenylyl-molybdopterin + molybdate = Mo-molybdopterin + AMP + H(+) [RHEA:35047]
Member: GTP 3',8-cyclase (EC 4.1.99.22). Genes: moaA3 (SAVERM_6455, Q829F6)
  GTP + AH2 + S-adenosyl-L-methionine = (8S)-3',8-cyclo-7,8-dihydroguanosine 5'-triphosphate + 5'-deoxyadenosine + L-methionine + A + H(+) [RHEA:49576]
Other members. Genes: moaB (SAVERM_3670, Q82H76)

Pathway: molybdopterin biosynthesis (cofactor biosynthesis) in Streptomyces avermitilis MA-4680 = NBRC 14893.
